Pathway: Lysine biosynthesis - Butyrivibrio hungatei
KEGG pathway bhu00300
Organism: Butyrivibrio hungatei (Prokaryotes > Bacteria > Clostridia > Butyrivibrio)
Genes are placed on KEGG's reference pathway by orthology. The organism may not use every step.
Class: Metabolism > Amino acid metabolism

Lysine biosynthesis, DAP aminotransferase pathway, aspartate => lysine (module M00527, complete in this genome)
(1) L-Aspartate => 4-Phospho-L-aspartate. ATP + L-Aspartate <=> ADP + 4-Phospho-L-aspartate (R00480, EC 2.7.2.4). Catalysed by aspartate kinase: bhn_I2187.
(2) 4-Phospho-L-aspartate => L-Aspartate 4-semialdehyde. L-Aspartate 4-semialdehyde + Orthophosphate + NADP+ <=> 4-Phospho-L-aspartate + NADPH + H+ (R02291, EC 1.2.1.11). Catalysed by aspartate-semialdehyde dehydrogenase: bhn_I1097.
(3) L-Aspartate 4-semialdehyde => (2S,4S)-4-Hydroxy-2,3,4,5-tetrahydrodipicolinate. L-Aspartate 4-semialdehyde + Pyruvate <=> (2S,4S)-4-Hydroxy-2,3,4,5-tetrahydrodipicolinate + H2O (R10147, EC 4.3.3.7). Catalysed by 4-hydroxy-tetrahydrodipicolinate synthase: bhn_I2203.
(4) (2S,4S)-4-Hydroxy-2,3,4,5-tetrahydrodipicolinate => 2,3,4,5-Tetrahydrodipicolinate. 2,3,4,5-Tetrahydrodipicolinate + NAD+ + H2O <=> (2S,4S)-4-Hydroxy-2,3,4,5-tetrahydrodipicolinate + NADH + H+ (R04198, EC 1.17.1.8). Catalysed by 4-hydroxy-tetrahydrodipicolinate reductase: bhn_I2202. Alternatively: 2,3,4,5-Tetrahydrodipicolinate + NADP+ + H2O <=> (2S,4S)-4-Hydroxy-2,3,4,5-tetrahydrodipicolinate + NADPH + H+ (R04199, EC 1.17.1.8). Catalysed by 4-hydroxy-tetrahydrodipicolinate reductase: bhn_I2202.
(5) 2,3,4,5-Tetrahydrodipicolinate <=> LL-2,6-Diaminoheptanedioate. LL-2,6-Diaminoheptanedioate + 2-Oxoglutarate <=> 2,3,4,5-Tetrahydrodipicolinate + L-Glutamate + H2O (R07613, EC 2.6.1.83). Catalysed by LL-diaminopimelate aminotransferase: bhn_I2144.
(6) LL-2,6-Diaminoheptanedioate <=> meso-2,6-Diaminoheptanedioate (R02735, EC 5.1.1.7). Catalysed by diaminopimelate epimerase: bhn_I2145.
(7) meso-2,6-Diaminoheptanedioate => L-Lysine. meso-2,6-Diaminoheptanedioate <=> L-Lysine + CO2 (R00451, EC 4.1.1.20). Catalysed by diaminopimelate decarboxylase: bhn_I1164.

Further reactions
  N-Succinyl-2-L-amino-6-oxoheptanedioate <=> N-Succinyl-LL-2,6-diaminoheptanedioate. N-Succinyl-LL-2,6-diaminoheptanedioate + 2-Oxoglutarate <=> N-Succinyl-2-L-amino-6-oxoheptanedioate + L-Glutamate (R04475, EC 2.6.1.17). Catalysed by acetylornithine/N-succinyldiaminopimelate aminotransferase: bhn_I1653.
  L-2-Amino-6-oxoheptanedioate <=> meso-2,6-Diaminoheptanedioate. meso-2,6-Diaminoheptanedioate + NADP+ + H2O <=> L-2-Amino-6-oxoheptanedioate + Ammonia + NADPH + H+ (R02755, EC 1.4.1.16). Catalysed by diaminopimelate dehydrogenase: bhn_I0383.
  meso-2,6-Diaminoheptanedioate => UDP-N-acetylmuramoyl-L-alanyl-gamma-D-glutamyl-meso-2,6-diaminopimelate. ATP + UDP-N-acetylmuramoyl-L-alanyl-D-glutamate + meso-2,6-Diaminoheptanedioate <=> ADP + Orthophosphate + UDP-N-acetylmuramoyl-L-alanyl-gamma-D-glutamyl-meso-2,6-diaminopimelate (R02788, EC 6.3.2.13). Catalysed by UDP-N-acetylmuramoyl-L-alanyl-D-glutamate--2,6-diaminopimelate ligase: bhn_I1806.
  UDP-N-acetylmuramoyl-L-alanyl-gamma-D-glutamyl-meso-2,6-diaminopimelate => UDP-N-acetylmuramoyl-L-alanyl-D-glutamyl-6-carboxy-L-lysyl-D-alanyl-D-alanine. ATP + UDP-N-acetylmuramoyl-L-alanyl-gamma-D-glutamyl-meso-2,6-diaminopimelate + D-Alanyl-D-alanine <=> ADP + Orthophosphate + UDP-N-acetylmuramoyl-L-alanyl-D-glutamyl-6-carboxy-L-lysyl-D-alanyl-D-alanine (R04617, EC 6.3.2.10). Catalysed by UDP-N-acetylmuramoyl-tripeptide--D-alanyl-D-alanine ligase: bhn_I2615.
  L-Homoserine <=> L-Aspartate 4-semialdehyde. L-Homoserine + NAD+ <=> L-Aspartate 4-semialdehyde + NADH + H+ (R01773, EC 1.1.1.3). Catalysed by homoserine dehydrogenase: bhn_I2188.
  L-Homoserine <=> L-Aspartate 4-semialdehyde. L-Homoserine + NADP+ <=> L-Aspartate 4-semialdehyde + NADPH + H+ (R01775, EC 1.1.1.3). Catalysed by homoserine dehydrogenase: bhn_I2188.

Modules complete in this genome
  Lysine biosynthesis, DAP dehydrogenase pathway, aspartate => lysine (M00526)
  Lysine biosynthesis, DAP aminotransferase pathway, aspartate => lysine (M00527)
